Coenzyme F420 biosynthesis in Amycolatopsis sacchari

Class: Cofactor biosynthesis. Proteins placed by automatic annotation (unreviewed entries).

Member: phosphoenolpyruvate guanylyltransferase (EC 2.7.7.105). Genes: fbiD (SAMN05421835_13726, A0A1I4CV05)
  phosphoenolpyruvate + GTP + H(+) = enolpyruvoyl-2-diphospho-5'-guanosine + diphosphate [RHEA:30519]
